Peptidoglycan biosynthesis - Actinobacillus genomosp. 1
KEGG pathway agp00550
Organism: Actinobacillus genomosp. 1 (Prokaryotes > Bacteria > other Gammaproteobacteria > Actinobacillus)
The steps and any description are KEGG's general ones. This genome's genes are matched to them by orthology.
Class: Metabolism > Glycan biosynthesis and metabolism

Reactions
  UDP-N-acetyl-alpha-D-glucosamine => UDP-N-acetyl-3-(1-carboxyvinyl)-D-glucosamine. Phosphoenolpyruvate + UDP-N-acetyl-alpha-D-glucosamine <=> UDP-N-acetyl-3-(1-carboxyvinyl)-D-glucosamine + Orthophosphate (R00660, EC 2.5.1.7). Catalysed by UDP-N-acetylglucosamine 1-carboxyvinyltransferase: murA (NYR63_06805).
  UDP-N-acetyl-3-(1-carboxyvinyl)-D-glucosamine => UDP-N-acetylmuramate. UDP-N-acetylmuramate + NAD+ <=> UDP-N-acetyl-3-(1-carboxyvinyl)-D-glucosamine + NADH + H+ (R03191, EC 1.3.1.98). Catalysed by UDP-N-acetylmuramate dehydrogenase: murB (NYR63_10275).
  UDP-N-acetylmuramate => UDP-N-acetylmuramoyl-L-alanine. ATP + UDP-N-acetylmuramate + L-Alanine <=> ADP + Orthophosphate + UDP-N-acetylmuramoyl-L-alanine (R03193, EC 6.3.2.8). Catalysed by UDP-N-acetylmuramate--alanine ligase: murC (NYR63_00095).
  UDP-N-acetylmuramoyl-L-alanine => UDP-N-acetylmuramoyl-L-alanyl-D-glutamate. ATP + UDP-N-acetylmuramoyl-L-alanine + D-Glutamate <=> ADP + Orthophosphate + UDP-N-acetylmuramoyl-L-alanyl-D-glutamate (R02783, EC 6.3.2.9). Catalysed by UDP-N-acetylmuramoylalanine--D-glutamate ligase: murD (NYR63_00080).
  UDP-N-acetylmuramoyl-L-alanyl-gamma-D-glutamyl-L-lysine + D-Alanyl-D-alanine => UDPMurNAc(oyl-L-Ala-D-gamma-Glu-L-Lys-D-Ala-D-Ala). ATP + UDP-N-acetylmuramoyl-L-alanyl-gamma-D-glutamyl-L-lysine + D-Alanyl-D-alanine <=> ADP + Orthophosphate + UDPMurNAc(oyl-L-Ala-D-gamma-Glu-L-Lys-D-Ala-D-Ala) (R04573, EC 6.3.2.10). Catalysed by UDP-N-acetylmuramoyl-tripeptide--D-alanyl-D-alanine ligase: murF (NYR63_00070).
  UDPMurNAc(oyl-L-Ala-D-gamma-Glu-L-Lys-D-Ala-D-Ala) + di-trans,poly-cis-Undecaprenyl phosphate => MurAc(oyl-L-Ala-D-gamma-Glu-L-Lys-D-Ala-D-Ala)-diphospho-undecaprenol. UDPMurNAc(oyl-L-Ala-D-gamma-Glu-L-Lys-D-Ala-D-Ala) + di-trans,poly-cis-Undecaprenyl phosphate <=> UMP + MurAc(oyl-L-Ala-D-gamma-Glu-L-Lys-D-Ala-D-Ala)-diphospho-undecaprenol (R05629, EC 2.7.8.13). Catalysed by phospho-N-acetylmuramoyl-pentapeptide-transferase: mraY (NYR63_00075).
  MurAc(oyl-L-Ala-D-gamma-Glu-L-Lys-D-Ala-D-Ala)-diphospho-undecaprenol => Undecaprenyl-diphospho-N-acetylmuramoyl-(N-acetylglucosamine)-L-alanyl-gamma-D-glutamyl-L-lysyl-D-alanyl-D-alanine. MurAc(oyl-L-Ala-D-gamma-Glu-L-Lys-D-Ala-D-Ala)-diphospho-undecaprenol + UDP-N-acetyl-alpha-D-glucosamine <=> Undecaprenyl-diphospho-N-acetylmuramoyl-(N-acetylglucosamine)-L-alanyl-gamma-D-glutamyl-L-lysyl-D-alanyl-D-alanine + UDP (R05662, EC 2.4.1.227). Catalysed by UDP-N-acetylglucosamine--N-acetylmuramyl-(pentapeptide) pyrophosphoryl-undecaprenol N-acetylglucosamine transferase: murG (NYR63_00090).
  UDP-N-acetylmuramoyl-L-alanyl-D-glutamate => UDP-N-acetylmuramoyl-L-alanyl-gamma-D-glutamyl-meso-2,6-diaminopimelate. ATP + UDP-N-acetylmuramoyl-L-alanyl-D-glutamate + meso-2,6-Diaminoheptanedioate <=> ADP + Orthophosphate + UDP-N-acetylmuramoyl-L-alanyl-gamma-D-glutamyl-meso-2,6-diaminopimelate (R02788, EC 6.3.2.13). Catalysed by UDP-N-acetylmuramoyl-L-alanyl-D-glutamate--2,6-diaminopimelate ligase: murE (NYR63_00065).
  UDP-N-acetylmuramoyl-L-alanyl-gamma-D-glutamyl-meso-2,6-diaminopimelate + D-Alanyl-D-alanine => UDP-N-acetylmuramoyl-L-alanyl-D-glutamyl-6-carboxy-L-lysyl-D-alanyl-D-alanine. ATP + UDP-N-acetylmuramoyl-L-alanyl-gamma-D-glutamyl-meso-2,6-diaminopimelate + D-Alanyl-D-alanine <=> ADP + Orthophosphate + UDP-N-acetylmuramoyl-L-alanyl-D-glutamyl-6-carboxy-L-lysyl-D-alanyl-D-alanine (R04617, EC 6.3.2.10). Catalysed by UDP-N-acetylmuramoyl-tripeptide--D-alanyl-D-alanine ligase: murF.
  UDP-N-acetylmuramoyl-L-alanyl-D-glutamyl-6-carboxy-L-lysyl-D-alanyl-D-alanine + di-trans,poly-cis-Undecaprenyl phosphate => Undecaprenyl-diphospho-N-acetylmuramoyl-L-alanyl-D-glutamyl-meso-2,6-diaminopimeloyl-D-alanyl-D-alanine. UDP-N-acetylmuramoyl-L-alanyl-D-glutamyl-6-carboxy-L-lysyl-D-alanyl-D-alanine + di-trans,poly-cis-Undecaprenyl phosphate <=> UMP + Undecaprenyl-diphospho-N-acetylmuramoyl-L-alanyl-D-glutamyl-meso-2,6-diaminopimeloyl-D-alanyl-D-alanine (R05630, EC 2.7.8.13). Catalysed by phospho-N-acetylmuramoyl-pentapeptide-transferase: mraY.
  Undecaprenyl-diphospho-N-acetylmuramoyl-L-alanyl-D-glutamyl-meso-2,6-diaminopimeloyl-D-alanyl-D-alanine => Undecaprenyl-diphospho-N-acetylmuramoyl-(N-acetylglucosamine)-L-alanyl-D-glutamyl-meso-2,6-diaminopimeloyl-D-alanyl-D-alanine. Undecaprenyl-diphospho-N-acetylmuramoyl-L-alanyl-D-glutamyl-meso-2,6-diaminopimeloyl-D-alanyl-D-alanine + UDP-N-acetyl-alpha-D-glucosamine <=> Undecaprenyl-diphospho-N-acetylmuramoyl-(N-acetylglucosamine)-L-alanyl-D-glutamyl-meso-2,6-diaminopimeloyl-D-alanyl-D-alanine + UDP (R05032, EC 2.4.1.227). Catalysed by UDP-N-acetylglucosamine--N-acetylmuramyl-(pentapeptide) pyrophosphoryl-undecaprenol N-acetylglucosamine transferase: murG.
  UDP-N-acetyl-3-(1-carboxyvinyl)-D-glucosamine => UDP-N-acetylmuramate. UDP-N-acetylmuramate + NADP+ <=> UDP-N-acetyl-3-(1-carboxyvinyl)-D-glucosamine + NADPH + H+ (R03192, EC 1.3.1.98). Catalysed by UDP-N-acetylmuramate dehydrogenase: murB.
  D-Alanine <=> D-Alanyl-D-alanine. ATP + 2 D-Alanine <=> ADP + Orthophosphate + D-Alanyl-D-alanine (R01150, EC 6.3.2.4). Catalysed by D-alanine-D-alanine ligase: NYR63_00100.
  trans,trans-Farnesyl diphosphate => di-trans,poly-cis-Undecaprenyl diphosphate. trans,trans-Farnesyl diphosphate + 8 Isopentenyl diphosphate <=> di-trans,poly-cis-Undecaprenyl diphosphate + 8 Diphosphate (R06447, EC 2.5.1.31). Catalysed by undecaprenyl diphosphate synthase: uppS (NYR63_02245).

Other genes on the map
  mtgA (NYR63_02660): monofunctional biosynthetic peptidoglycan transglycosylase [K03814; EC 2.4.99.28]
  NYR63_01030: penicillin-binding protein 1A [K05366; EC 2.4.99.28, 3.4.16.4]
  mrcB (NYR63_09995): penicillin-binding protein 1B [K05365; EC 2.4.99.28, 3.4.16.4]
  mrdA (NYR63_08610): penicillin-binding protein 2 [K05515; EC 3.4.16.4]
  NYR63_08595: serine hydrolase [K07258; EC 3.4.16.4]
  dacB (NYR63_05060): serine-type D-Ala-D-Ala carboxypeptidase [K07259; EC 3.4.16.4, 3.4.21.-]
